MapMan bin: Lipid metabolism > fatty acid metabolism
Species: Cucumis sativus
Database: MapMan bin assignment (MapMan store resource 536)
Identifier: 5.1
Parent bin: Lipid metabolism
Child terms with annotated genes: Lipid metabolism > fatty acid metabolism > citrate shuttle (15); Lipid metabolism > fatty acid metabolism > acetyl-CoA generation (12); Lipid metabolism > fatty acid metabolism > acetyl-CoA carboxylation (11); Lipid metabolism > fatty acid metabolism > plastidial fatty acid synthase (ptFAS) system (16); Lipid metabolism > fatty acid metabolism > mitochondrial fatty acid synthase (mtFAS) system (11); Lipid metabolism > fatty acid metabolism > endoplasmic reticulum-localized fatty acid elongase (FAE) system (25); Lipid metabolism > fatty acid metabolism > fatty acid desaturation (31); Lipid metabolism > fatty acid metabolism > fatty acid transport (5); Lipid metabolism > fatty acid metabolism > fatty acid degradation (35)

Lipid metabolism > fatty acid metabolism > citrate shuttle (15):
- csav3_1g000720
- csav3_1g018420
- csav3_1g038000
- csav3_1g039740
- csav3_1g041700
- csav3_2g012760
- csav3_2g024770
- csav3_2g030720
- csav3_3g007460
- csav3_3g023610
- csav3_4g017510
- csav3_6g028610
- csav3_6g031980
- csav3_6g042760
- csav3_7g035320

Lipid metabolism > fatty acid metabolism > acetyl-CoA generation (12):
- csav3_1g016950
- csav3_1g032330
- csav3_1g046130
- csav3_2g013320
- csav3_3g020130
- csav3_3g021780
- csav3_4g000040
- csav3_5g021900
- csav3_5g034210
- csav3_6g008320
- csav3_6g022400
- csav3_7g024120

Lipid metabolism > fatty acid metabolism > acetyl-CoA carboxylation (11):
- csav3_2g003700
- csav3_2g014040
- csav3_2g036670
- csav3_4g008750
- csav3_4g025950
- csav3_4g029830
- csav3_4g037500
- csav3_5g023610
- csav3_6g002040
- csav3_7g032620
- yp_247608.1

Lipid metabolism > fatty acid metabolism > plastidial fatty acid synthase (ptFAS) system (16):
csav3_4g004790, csav3_5g003990, csav3_7g026160, csav3_2g004530, csav3_1g032580, csav3_1g009790, csav3_1g041340, csav3_6g001070, csav3_2g002490, csav3_1g030920, csav3_7g034160, csav3_2g025310, csav3_1g000160, csav3_4g023750, csav3_1g042350, csav3_6g005690

Lipid metabolism > fatty acid metabolism > mitochondrial fatty acid synthase (mtFAS) system (11):
csav3_ung065510, csav3_3g010410, csav3_6g021630, csav3_3g010390, csav3_3g005880, csav3_1g036540, csav3_1g015770, csav3_6g003860, csav3_6g015580, csav3_3g010400, csav3_1g012760

Lipid metabolism > fatty acid metabolism > endoplasmic reticulum-localized fatty acid elongase (FAE) system (25):
csav3_6g022090, csav3_3g016490, csav3_5g034300, csav3_5g026640, csav3_3g048020, csav3_2g011770, csav3_5g006600, csav3_5g006620, csav3_6g022170, csav3_2g025130, csav3_6g042500, csav3_2g028410, csav3_3g007660, csav3_3g016500, csav3_1g031130, csav3_6g037400, csav3_4g036210, csav3_3g012730, csav3_3g006860, csav3_1g033910, csav3_2g028690, csav3_3g043140, csav3_5g030680, csav3_6g037390, csav3_3g016480

Lipid metabolism > fatty acid metabolism > fatty acid desaturation (31):
csav3_4g023720, csav3_4g017410, csav3_6g030990, csav3_3g029940, csav3_1g028900, csav3_4g029030, csav3_4g001680, csav3_2g010260, csav3_3g005230, csav3_6g033730, csav3_4g001660, csav3_4g001650, csav3_3g011020, csav3_1g036250, csav3_4g001640, csav3_6g008970, csav3_3g039690, csav3_2g011470, csav3_3g038870, csav3_1g026760, csav3_7g027440, csav3_5g000250, csav3_4g001670, csav3_3g007770, csav3_7g027430,
csav3_1g026780, csav3_2g025420, csav3_4g001690, csav3_1g026770, csav3_4g001630, csav3_5g010230

Lipid metabolism > fatty acid metabolism > fatty acid transport (5):
csav3_1g002200, csav3_3g023050, csav3_4g008940, csav3_4g027190, csav3_4g027790

Lipid metabolism > fatty acid metabolism > fatty acid degradation (35):
- csav3_3g028760
- csav3_1g009520
- csav3_7g003590
- csav3_3g015070
- csav3_6g022310
- csav3_3g012360
- csav3_6g044520
- csav3_3g042130
- csav3_4g004730
- csav3_3g013480
- csav3_6g023910
- csav3_2g011380
- csav3_5g034440
- csav3_4g002910
- csav3_3g012330
- csav3_2g034560
- csav3_3g012350
- csav3_ung144110
- csav3_2g035120
- csav3_3g012340
- csav3_2g002170
- csav3_ung137080
- csav3_6g015630
- csav3_7g022900
- csav3_3g042120
- csav3_1g004200
- csav3_3g042140
- csav3_6g024070
- csav3_3g014880
- csav3_3g033630
- csav3_3g011240
- csav3_5g026420
- csav3_6g023960
- csav3_6g047510
- csav3_2g024540
